Organism: Colletotrichum tofieldiae. Proteins placed by automatic annotation (unreviewed entries).

Sub-pathway: phosphatidylglycerol from CDP-diacylglycerol
Step 1 of 2: CDP-diacylglycerol--glycerol-3-phosphate 1-phosphatidyltransferase (EC 2.7.8.5). Genes: CT0861_09024 (A0A166QIH0)
  a CDP-1,2-diacyl-sn-glycerol + sn-glycerol 3-phosphate = a 1,2-diacyl-sn-glycero-3-phospho-(1'-sn-glycero-3'-phosphate) + CMP + H(+) [RHEA:12593]

Pathway: phosphatidylglycerol biosynthesis (phospholipid metabolism) in Colletotrichum tofieldiae.
